Reactions with no subsystem in Paraburkholderia xenovorans LB400
Subsystem of EMBL GEMs Paraburkholderia xenovorans LB400, a genome-scale metabolic model of Paraburkholderia xenovorans LB400. It holds 26 reactions and 23 genes.

reaction | equation | compartment | EC | gene rule | PMID
ALCD3: Alcohol dehydrogenase (propanol) | NAD+ + 1-Propanol ⇌ H+ + NADH + Propanal | cytosol | 1.1.1.202 | WP_011489200.1 | -
ASR2: Arsenate reductase (thioredoxin) | Arsenate + Reduced thioredoxin → Arsenite + H2O + Oxidized thioredoxin | cytosol | 1.20.4.4 | WP_011492245.1 | -
CMLDC: 4 carboxymuconolactone decarboxylase | 4-Carboxymuconolactone → CO2 + H+ + 5-Oxo-4,5-dihydrofuran-2-acetate | cytosol | 4.1.1.44 | WP_011492869.1 or WP_040123536.1 | -
CYSS2 | O-Acetyl-L-serine + Thiosulfate → Acetate + S-Sulfo-L-cysteine | cytosol | 2.5.1.47 | WP_007180896.1 | -
ECOAH5_2: 3 hydroxyacyl CoA dehydratase  3 hydroxydodecanoyl CoA | (S)-3-Hydroxydodecanoyl-CoA ⇌ H2O + Trans Dodec 2 enoyl CoA | cytosol | - | WP_011493797.1 or WP_040123766.1 | -
FLDO: NAD(P)H-flavin oxidoreductase | Reduced FMN + NADP+ → FMN + H+ + NADPH | cytosol | 1.5.1.39 | WP_011493180.1 | -
GRXR: Glutaredoxin reductase | Glutaredoxin (oxidized) + 2 Reduced glutathione → Glutaredoxin (reduced) + Oxidized glutathione | cytosol | 1.8.4.2 | WP_007179466.1 or WP_007180255.1 | -
GTHPe_1: Glutathione peroxidase | Oxidized glutathione + 2 H2O ⇌ 2 Reduced glutathione + Hydrogen peroxide | extracellular space | - | WP_007181414.1 | -
HACD1_2: 3 hydroxyacyl CoA dehydrogenase  acetoacetyl CoA | Acetoacetyl-CoA + H+ + NADH ⇌ NAD+ + S 3 Hydroxybutyryl CoA | cytosol | - | WP_011486788.1 or WP_040123556.1 | -
ECOAH1_2: 3 hydroxyacyl CoA dehydratase  3 hydroxybutanoyl CoA | S 3 Hydroxybutyryl CoA ⇌ Crotonoyl-CoA + H2O | cytosol | - | WP_011493797.1 or WP_040123766.1 | -
HHDDI_1: 2-hydroxyhepta-2,4-diene-1,7-dioate isomerase | 2-Hydroxyhepta-2-4-dienedioate ⇌ 2-Oxohept-3-ene-1,7-dioate | cytosol | - | - | -
KAT2: 3-ketoacyl-CoA thiolase | 3-Oxohexanoyl-CoA + CoA → Acetyl-CoA + Butanoyl-CoA | cytosol | 2.3.1.9 | WP_011486589.1 or WP_011487887.1 | -
HMGCOASi: Hydroxymethylglutaryl CoA synthase (ir) | Acetoacetyl-CoA + Acetyl-CoA + H2O → CoA + H+ + Hydroxymethylglutaryl CoA | cytosol | 2.3.3.10 | - | -
KAT3: 3-ketoacyl-CoA thiolase | 3-Oxooctanoyl-CoA + CoA → Acetyl-CoA + Hexanoyl-CoA (n-C6:0CoA) | cytosol | 2.3.1.9 | WP_011487887.1 | -
KAT4: 3-ketoacyl-CoA thiolase | 3-Oxodecanoyl-CoA + CoA → Acetyl-CoA + Octanoyl-CoA (n-C8:0CoA) | cytosol | 2.3.1.9 | WP_011487887.1 | -
KAT5: 3-ketoacyl-CoA thiolase | 3-Oxododecanoyl-CoA + CoA → Acetyl-CoA + Decanoyl-CoA (n-C10:0CoA) | cytosol | 2.3.1.9 | WP_011487887.1 | -
KAT6: 3-ketoacyl-CoA thiolase | 3-Oxotetradecanoyl-CoA + CoA → Acetyl-CoA + Dodecanoyl-CoA (n-C12:0CoA) | cytosol | 2.3.1.9 | WP_011487887.1 | -
KAT7: 3-ketoacyl-CoA thiolase | 3-Oxohexadecanoyl-CoA + CoA → Acetyl-CoA + Tetradecanoyl-CoA (n-C14:0CoA) | cytosol | 2.3.1.9 | WP_011487887.1 | -
NOX: NADH oxidase | H+ + NADH + O2 → Hydrogen peroxide + NAD+ | cytosol | 1.6.3.3 | WP_011486515.1 and WP_011492379.1 | -
OP4ENH3 | H2O + 2-Oxopent-4-enoate → 4-Hydroxy-2-oxopentanoate | cytosol | 4.2.1.80 | WP_003450985.1 | -
HOPNTAL3 | 4-Hydroxy-2-oxopentanoate → Acetaldehyde + Pyruvate | cytosol | 4.1.3.39 | WP_011491023.1 | -
ALCD2yi: Alcohol dehydrogenase (ethanol, NADP) | Acetaldehyde + H+ + NADPH → Ethanol + NADP+ | cytosol | 1.1.1.71 | WP_011494432.1 | -
PGM_1: Phosphoglycerate mutase | 3-Phospho-D-glycerate ⇌ D-Glycerate 2-phosphate | cytosol | 5.4.2.12 | WP_011489806.1 | -
SDPTAi: Succinyldiaminopimelate transaminase | L-Glutamate + N-Succinyl-2-L-amino-6-oxoheptanedioate → 2-Oxoglutarate + N-Succinyl-LL-2,6-diaminoheptanedioate | cytosol | 2.6.1.17 | WP_011487763.1 | -
XYLI2i: Xylose isomerase | D-Fructose → D-Glucose | cytosol | 5.3.1.5 | WP_011490740.1 | -
Growth: Biomass reaction | 0.000215957 10-Formyltetrahydrofolate + 0.497466 L-Alanine + 0.000215957 S-Adenosyl-L-methionine + 0.286451 L-Arginine + 0.233442 L-Asparagine + 0.233442 L-Aspartate + 52.4155 ATP + 0.00504062 Calcium + 0.00504062 Chloride + 0.000557809 CoA + 9.68419e-05 Co2+ + 0.129292 CTP + 0.000686609 Cu2+ + 0.0886878 L-Cysteine + 0.0253397 DATP + 0.0261638 DCTP + 0.0261638 DGTP + 0.0253397 DTTP + 0.000215957 FAD + 0.00650293 Fe2+ + 0.00756142 Fe3+ + 0.254849 L-Glutamine + 0.254849 L-Glutamate + 0.59329 Glycine + 0.208303 GTP + 47.0666 H2O + 0.0917461 L-Histidine + 0.281354 L-Isoleucine + 0.189029 Potassium + 0.436303 L-Leucine + 0.332324 L-Lysine + 0.148832 L-Methionine + 0.00840103 Magnesium + 0.000215957 5,10-Methylenetetrahydrofolate + 0.000669178 Mn2+ + 9.68419e-05 Menaquinol 8 + 0.00177318 NAD+ + 0.000432883 NADP+ + 0.179414 L-Phenylalanine + 0.214074 L-Proline + 0.000215957 Pyridoxal 5'-phosphate + 0.000215957 Riboflavin + 0.208977 L-Serine + 0.004201 Sulfate + 0.000215957 5,6,7,8-Tetrahydrofolate + 0.000215957 Thiamine diphosphate + 0.245675 L-Threonine + 0.0550478 L-Tryptophan + 0.133541 L-Tyrosine + 0.0968419 Undecaprenyl-diphospho-N-acetylmuramoyl-(N-acetylglucosamine)-L-ala-D-glu-meso-2,6-diaminopimeloyl-D-ala-D-ala + 0.139553 UTP + 0.409798 L-Valine + 0.000330231 Zinc → 52.2462 ADP + 52.2462 H+ + 52.242 Phosphate + 0.749462 Diphosphate | cytosol | - | - | -

Genes: WP_011494432.1, WP_011489200.1, WP_011492245.1, WP_011492869.1, WP_040123536.1, WP_007180896.1, WP_011493797.1, WP_040123766.1, WP_011493180.1, WP_007179466.1, WP_007180255.1, WP_007181414.1, WP_011486788.1, WP_040123556.1, WP_011491023.1, WP_011486589.1, WP_011487887.1, WP_011486515.1, WP_011492379.1, WP_003450985.1, WP_011489806.1, WP_011487763.1, WP_011490740.1